Glycerolipid metabolism in Orthonyx spaldingii

Class: Lipid metabolism. Proteins placed by automatic annotation (unreviewed entries).

Member: diacylglycerol kinase (ATP) (EC 2.7.1.107). Genes: Dgkh (ORTSPA_R02449, A0A7K8GCJ6), Dgkd_0 (ORTSPA_R06362, A0A7K8GH61)
  a 1,2-diacyl-sn-glycerol + ATP = a 1,2-diacyl-sn-glycero-3-phosphate + ADP + H(+) [RHEA:10272]
  1,2-di-(9Z-octadecenoyl)-sn-glycerol + ATP = 1,2-di-(9Z-octadecenoyl)-sn-glycero-3-phosphate + ADP + H(+) [RHEA:40327]
Member: diacylglycerol kinase (ATP) (EC 2.7.1.107). Genes: Dgki (ORTSPA_R10611, A0A7K8GE14)
  a 1,2-diacyl-sn-glycerol + ATP = a 1,2-diacyl-sn-glycero-3-phosphate + ADP + H(+) [RHEA:10272]
  1,2-di-(9Z-octadecenoyl)-sn-glycerol + ATP = 1,2-di-(9Z-octadecenoyl)-sn-glycero-3-phosphate + ADP + H(+) [RHEA:40327]
  1-octadecanoyl-2-(5Z,8Z,11Z,14Z-eicosatetraenoyl)-sn-glycerol + ATP = 1-octadecanoyl-2-(5Z,8Z,11Z,14Z-eicosatetraenoyl)-sn-glycero-3-phosphate + ADP + H(+) [RHEA:40323]
Member: diacylglycerol kinase (ATP) (EC 2.7.1.107). Genes: Dgke (ORTSPA_R10316, A0A7K8H1G3)
  a 1,2-diacyl-sn-glycerol + ATP = a 1,2-diacyl-sn-glycero-3-phosphate + ADP + H(+) [RHEA:10272]
  1,2-di-(9Z-octadecenoyl)-sn-glycerol + ATP = 1,2-di-(9Z-octadecenoyl)-sn-glycero-3-phosphate + ADP + H(+) [RHEA:40327]
  1-octadecanoyl-2-(9Z,12Z)-octadecadienoyl-sn-glycerol + ATP = 1-octadecanoyl-2-(9Z,12Z-octadecadienoyl)-sn-glycero-3-phosphate + ADP + H(+) [RHEA:40339]
  1,2-di-(5Z,8Z,11Z,14Z)-eicosatetraenoyl-sn-glycerol + ATP = 1,2-di-(5Z,8Z,11Z,14Z)-eicosatetraenoyl-sn-glycero-3-phosphate + ADP + H(+) [RHEA:40351]
  1-eicosanoyl-2-(5Z,8Z,11Z,14Z)-eicosatetraenoyl-sn-glycerol + ATP = 1-eicosanoyl-2-(5Z,8Z,11Z,14Z)-eicosatetraenoyl-sn-glycero-3-phosphate + ADP + H(+) [RHEA:40331]
  1-hexadecanoyl-2-(5Z,8Z,11Z,14Z-eicosatetraenoyl)-sn-glycerol + ATP = 1-hexadecanoyl-2-(5Z,8Z,11Z,14Z-eicosatetraenoyl)-sn-glycero-3-phosphate + ADP + H(+) [RHEA:40335]
  1,2-di-(9Z,12Z-octadecadienoyl)-sn-glycerol + ATP = 1,2-di-(9Z,12Z-octadecadienoyl)-sn-glycero-3-phosphate + ADP + H(+) [RHEA:40355]
Member: diacylglycerol kinase (ATP) (EC 2.7.1.107). Genes: Dgkd_1 (ORTSPA_R03348, A0A7K8GQR0)
  1,2-di-(9Z-octadecenoyl)-sn-glycerol + ATP = 1,2-di-(9Z-octadecenoyl)-sn-glycero-3-phosphate + ADP + H(+) [RHEA:40327]
  a 1,2-diacyl-sn-glycerol + ATP = a 1,2-diacyl-sn-glycero-3-phosphate + ADP + H(+) [RHEA:10272]
Member: diacylglycerol kinase (ATP) (EC 2.7.1.107); ceramide kinase (EC 2.7.1.138); acylglycerol kinase (EC 2.7.1.94). Genes: Agk (ORTSPA_R14829, A0A7K8GDP3)
  1,2-di-(9Z-octadecenoyl)-sn-glycerol + ATP = 1,2-di-(9Z-octadecenoyl)-sn-glycero-3-phosphate + ADP + H(+) [RHEA:40327]
  a 1,2-diacyl-sn-glycerol + ATP = a 1,2-diacyl-sn-glycero-3-phosphate + ADP + H(+) [RHEA:10272]
  an N-acylsphing-4-enine + ATP = an N-acylsphing-4-enine 1-phosphate + ADP + H(+) [RHEA:17929]
  a 2-acylglycerol + ATP = a 2-acyl-sn-glycerol 3-phosphate + ADP + H(+) [RHEA:39847]
  a 1-acyl-sn-glycerol + ATP = a 1-acyl-sn-glycero-3-phosphate + ADP + H(+) [RHEA:33747]
  1-(5Z,8Z,11Z,14Z-eicosatetraenoyl)-sn-glycerol + ATP = 1-(5Z,8Z,11Z,14Z-eicosatetraenoyl)-sn-glycero-3-phosphate + ADP + H(+) [RHEA:43328]
  1-(9Z-octadecenoyl)-sn-glycerol + ATP = 1-(9Z-octadecenoyl)-sn-glycero-3-phosphate + ADP + H(+) [RHEA:41079]
  1-hexadecanoyl-sn-glycerol + ATP = 1-hexadecanoyl-sn-glycero-3-phosphate + ADP + H(+) [RHEA:43308]
  N-(hexanoyl)sphing-4-enine + ATP = N-hexanoylsphing-4-enine 1-phosphate + ADP + H(+) [RHEA:43312]
  2-(5Z,8Z,11Z,14Z-eicosatetraenoyl)-glycerol + ATP = 2-(5Z,8Z,11Z,14Z-eicosatetraenoyl)-sn-glycero-3-phosphate + ADP + H(+) [RHEA:43316]
  a monoacylglycerol + ATP = a monoacyl-sn-glycero-3-phosphate + ADP + H(+) [RHEA:19293]
Member: diacylglycerol kinase (ATP) (EC 2.7.1.107). Genes: Dgkz (ORTSPA_R01346, A0A7K8H537)
  1,2-di-(9Z-octadecenoyl)-sn-glycerol + ATP = 1,2-di-(9Z-octadecenoyl)-sn-glycero-3-phosphate + ADP + H(+) [RHEA:40327]
  a 1,2-diacyl-sn-glycerol + ATP = a 1,2-diacyl-sn-glycero-3-phosphate + ADP + H(+) [RHEA:10272]
  1-octadecanoyl-2-(5Z,8Z,11Z,14Z-eicosatetraenoyl)-sn-glycerol + ATP = 1-octadecanoyl-2-(5Z,8Z,11Z,14Z-eicosatetraenoyl)-sn-glycero-3-phosphate + ADP + H(+) [RHEA:40323]
Member: diacylglycerol kinase (ATP) (EC 2.7.1.107). Genes: Dgkb_0 (ORTSPA_R15139, A0A7K8GEC5), Dgkb_1 (ORTSPA_R13590, A0A7K8GIF9)
  1,2-di-(9Z-octadecenoyl)-sn-glycerol + ATP = 1,2-di-(9Z-octadecenoyl)-sn-glycero-3-phosphate + ADP + H(+) [RHEA:40327]
  a 1,2-diacyl-sn-glycerol + ATP = a 1,2-diacyl-sn-glycero-3-phosphate + ADP + H(+) [RHEA:10272]
  1-octadecanoyl-2-(5Z,8Z,11Z,14Z-eicosatetraenoyl)-sn-glycerol + ATP = 1-octadecanoyl-2-(5Z,8Z,11Z,14Z-eicosatetraenoyl)-sn-glycero-3-phosphate + ADP + H(+) [RHEA:40323]
  1,2-didecanoyl-sn-glycerol + ATP = 1,2-didecanoyl-sn-glycero-3-phosphate + ADP + H(+) [RHEA:43428]
